Organism: Phyllostachys edulis
Source: MapMan bin assignment (PLAZA 5.0)

Genes assigned to this bin (1):
- PH02Gene23092

MapMan bin: Lipid metabolism > glycerolipid biosynthesis > cardiolipin > cardiolipin deacylase
Identifier: 5.2.8.2
Parent bin: Lipid metabolism > glycerolipid biosynthesis > cardiolipin
